IMP biosynthesis via de novo pathway in Baudoinia panamericana UAMH 10762

Class: Purine metabolism. Proteins placed by automatic annotation (unreviewed entries).

Sub-pathway: IMP from 5-formamido-1-(5-phospho-D-ribosyl)imidazole-4-carboxamide
Step 1 of 1: IMP cyclohydrolase (EC 3.5.4.10); phosphoribosylaminoimidazolecarboxamide formyltransferase (EC 2.1.2.3). Genes: BAUCODRAFT_80640 (M2MJ65)
  IMP + H2O = 5-formamido-1-(5-phospho-D-ribosyl)imidazole-4-carboxamide [RHEA:18445]
  (6R)-10-formyltetrahydrofolate + 5-amino-1-(5-phospho-beta-D-ribosyl)imidazole-4-carboxamide = 5-formamido-1-(5-phospho-D-ribosyl)imidazole-4-carboxamide + (6S)-5,6,7,8-tetrahydrofolate [RHEA:22192]

Sub-pathway: N(1)-(5-phospho-D-ribosyl)glycinamide from 5-phospho-alpha-D-ribose 1-diphosphate
Step 1 of 2: amidophosphoribosyltransferase (EC 2.4.2.14). Genes: BAUCODRAFT_547528 (M2LJJ4)
  5-phospho-beta-D-ribosylamine + L-glutamate + diphosphate = 5-phospho-alpha-D-ribose 1-diphosphate + L-glutamine + H2O [RHEA:14905]

Sub-pathway: N(2)-formyl-N(1)-(5-phospho-D-ribosyl)glycinamide from N(1)-(5-phospho-D-ribosyl)glycinamide (10-formyl THF route)
Step 1 of 1: phosphoribosylglycinamide formyltransferase 1 (EC 2.1.2.2). Genes: BAUCODRAFT_80172 (M2LBD6)
  N(1)-(5-phospho-beta-D-ribosyl)glycinamide + (6R)-10-formyltetrahydrofolate = N(2)-formyl-N(1)-(5-phospho-beta-D-ribosyl)glycinamide + (6S)-5,6,7,8-tetrahydrofolate + H(+) [RHEA:15053]

Sub-pathway: 5-amino-1-(5-phospho-D-ribosyl)imidazole from N(2)-formyl-N(1)-(5-phospho-D-ribosyl)glycinamide
Step 1 of 2: phosphoribosylformylglycinamidine synthase (EC 6.3.5.3). Genes: BAUCODRAFT_36364 (M2LIB7)
  N(2)-formyl-N(1)-(5-phospho-beta-D-ribosyl)glycinamide + L-glutamine + ATP + H2O = 2-formamido-N(1)-(5-O-phospho-beta-D-ribosyl)acetamidine + L-glutamate + ADP + phosphate + H(+) [RHEA:17129]
Step 2 of 2: phosphoribosylformylglycinamidine cyclo-ligase (EC 6.3.3.1). Genes: BAUCODRAFT_121677 (M2LRT1), BAUCODRAFT_147575 (M2MLI6)
  2-formamido-N(1)-(5-O-phospho-beta-D-ribosyl)acetamidine + ATP = 5-amino-1-(5-phospho-beta-D-ribosyl)imidazole + ADP + phosphate + H(+) [RHEA:23032]

Sub-pathway: 5-amino-1-(5-phospho-D-ribosyl)imidazole-4-carboxylate from 5-amino-1-(5-phospho-D-ribosyl)imidazole (carboxylase route)
Step 1 of 1: phosphoribosylaminoimidazole carboxylase (EC 4.1.1.21). Genes: BAUCODRAFT_506580 (M2MWC3)
  5-amino-1-(5-phospho-D-ribosyl)imidazole-4-carboxylate + H(+) = 5-amino-1-(5-phospho-beta-D-ribosyl)imidazole + CO2 [RHEA:10792]

Sub-pathway: 5-amino-1-(5-phospho-D-ribosyl)imidazole-4-carboxamide from 5-amino-1-(5-phospho-D-ribosyl)imidazole-4-carboxylate
Step 2 of 2: adenylosuccinate lyase (EC 4.3.2.2). Genes: BAUCODRAFT_124795 (M2MC43)
  (2S)-2-[5-amino-1-(5-phospho-beta-D-ribosyl)imidazole-4-carboxamido]succinate = 5-amino-1-(5-phospho-beta-D-ribosyl)imidazole-4-carboxamide + fumarate [RHEA:23920]
  N(6)-(1,2-dicarboxyethyl)-AMP = fumarate + AMP [RHEA:16853]

Not placed at a step:
Other members. Genes: BAUCODRAFT_414916 (M2N2K5)
